Cell cycle organisation > organellar DNA replication > single-stranded DNA (ssDNA) maintenance > ssDNA-binding protein (SSB)
Sequoiadendron giganteum, MapMan bin assignment (PLAZA 5.0)

Identifier: 13.5.5.1
Parent bin: Cell cycle organisation > organellar DNA replication > single-stranded DNA (ssDNA) maintenance

Genes assigned to this bin (2):
- SEGI_38419
- SEGI_18741
